Menaquinone biosynthesis in Kroppenstedtia pulmonis

Class: Quinol/quinone metabolism. Proteins placed by automatic annotation (unreviewed entries).

Sub-pathway: menaquinol from 1,4-dihydroxy-2-naphthoate
Step 1 of 2: 1,4-dihydroxy-2-naphthoate polyprenyltransferase (EC 2.5.1.74). Genes: menA (GXN76_04675, A0A7D3XI88)
  an all-trans-polyprenyl diphosphate + 1,4-dihydroxy-2-naphthoate + H(+) = a 2-demethylmenaquinol + CO2 + diphosphate [RHEA:26478]
Step 2 of 2: demethylmenaquinone methyltransferase (EC 2.1.1.163). Genes: menG (GXN76_07445, A0A7D3XI91)
  a 2-demethylmenaquinol + S-adenosyl-L-methionine = a menaquinol + S-adenosyl-L-homocysteine + H(+) [RHEA:42640]

Not placed at a step:
Member: o-succinylbenzoate synthase (EC 4.2.1.113). Genes: menC (GXN76_02885, A0A7D4CKI9)
  (1R,6R)-6-hydroxy-2-succinyl-cyclohexa-2,4-diene-1-carboxylate = 2-succinylbenzoate + H2O [RHEA:10196]
Member: o-succinylbenzoate--CoA ligase (EC 6.2.1.26). Genes: menE (GXN76_04710, A0A7D3XSB6)
  2-succinylbenzoate + ATP + CoA = 2-succinylbenzoyl-CoA + AMP + diphosphate [RHEA:17009]
Member: 2-succinyl-5-enolpyruvyl-6-hydroxy-3-cyclohexene-1-carboxylic-acid synthase (EC 2.2.1.9). Genes: menD (GXN76_04685, A0A7D3Y8S0)
  isochorismate + 2-oxoglutarate + H(+) = 5-enolpyruvoyl-6-hydroxy-2-succinyl-cyclohex-3-ene-1-carboxylate + CO2 [RHEA:25593]
Member: 2-succinyl-6-hydroxy-2,4-cyclohexadiene-1-carboxylate synthase (EC 4.2.99.20). Genes: menH (GXN76_04690, A0A7D3XPU7)
  5-enolpyruvoyl-6-hydroxy-2-succinyl-cyclohex-3-ene-1-carboxylate = (1R,6R)-6-hydroxy-2-succinyl-cyclohexa-2,4-diene-1-carboxylate + pyruvate [RHEA:25597]
Member: 1,4-dihydroxy-2-naphthoyl-CoA synthase (EC 4.1.3.36). Genes: menB (GXN76_04695, A0A7D3Y0T2)
  2-succinylbenzoyl-CoA + H(+) = 1,4-dihydroxy-2-naphthoyl-CoA + H2O [RHEA:26562]
